Betaine biosynthesis via choline pathway in Pseudomonas sihuiensis

Class: Amine and polyamine biosynthesis. Proteins placed by automatic annotation (unreviewed entries).

Sub-pathway: betaine from betaine aldehyde
Step 1 of 1: betaine-aldehyde dehydrogenase (EC 1.2.1.8); choline dehydrogenase (EC 1.1.99.1). Genes: betA (SAMN05216363_4412, A0A1H2N1S1)
  betaine aldehyde + NAD(+) + H2O = glycine betaine + NADH + 2 H(+) [RHEA:15305]
  choline + A = betaine aldehyde + AH2 [RHEA:17433]
Step 1 of 1: betaine-aldehyde dehydrogenase (EC 1.2.1.8). Genes: betB (SAMN05216363_4413, A0A1H2N045)
  betaine aldehyde + NAD(+) + H2O = glycine betaine + NADH + 2 H(+) [RHEA:15305]
  betaine aldehyde + NADP(+) + H2O = glycine betaine + NADPH + 2 H(+) [RHEA:30067]

Not placed at a step:
Other members. Genes: betI (SAMN05216363_4414, A0A1H2MZR3)
